Organism: Populus trichocarpa
Source: MapMan bin assignment (PLAZA 5.0)

Genes assigned to this bin (1):
- LOC7466903 (protein NRT1/ PTR FAMILY 3.1)

MapMan bin: Phytohormone action > gibberellin > transport > multi-functional transporter (NPF3.1)
Identifier: 11.6.4.1
Parent bin: Phytohormone action > gibberellin > transport
